Pathway: Acarbose and validamycin biosynthesis - Rathayibacter iranicus
KEGG pathway ria00525
Organism: Rathayibacter iranicus (Prokaryotes > Bacteria > Actinomycetota > Rathayibacter)
Projected from a reference pathway through KEGG orthologs, so not all of it need apply to this organism.
Class: Metabolism > Biosynthesis of other secondary metabolites

## Reactions
D-Glucose 1-phosphate => dTDP-glucose. dTTP + D-Glucose 1-phosphate <=> Diphosphate + dTDP-glucose (R02328, EC 2.7.7.24). Catalysed by glucose-1-phosphate thymidylyltransferase: rfbA (C7V51_06785).
dTDP-glucose => dTDP-4-oxo-6-deoxy-D-glucose. dTDP-glucose <=> dTDP-4-oxo-6-deoxy-D-glucose + H2O (R06513, EC 4.2.1.46). Catalysed by dTDP-glucose 4,6-dehydratase: rfbB (C7V51_06790).
